L-threonine biosynthesis in Kribbella soli

Class: Amino-acid biosynthesis. Proteins placed by automatic annotation (unreviewed entries).

Sub-pathway: L-threonine from L-aspartate
Step 1 of 5: aspartate kinase (EC 2.7.2.4). Genes: E0H45_13405 (A0A4R0HN14)
  L-aspartate + ATP = 4-phospho-L-aspartate + ADP [RHEA:23776]
Step 2 of 5: aspartate-semialdehyde dehydrogenase (EC 1.2.1.11). Genes: asd (E0H45_28715, A0A4R0HA78), asd (E0H45_13410, A0A4R0HLY8)
  L-aspartate 4-semialdehyde + phosphate + NADP(+) = 4-phospho-L-aspartate + NADPH + H(+) [RHEA:24284]
Step 3 of 5: homoserine dehydrogenase (EC 1.1.1.3). Genes: E0H45_36470 (A0A4R0H1W3)
  L-homoserine + NAD(+) = L-aspartate 4-semialdehyde + NADH + H(+) [RHEA:15757]
  L-homoserine + NADP(+) = L-aspartate 4-semialdehyde + NADPH + H(+) [RHEA:15761]
Step 4 of 5: homoserine kinase (EC 2.7.1.39). Genes: thrB (E0H45_36480, A0A4R0H2J3)
  L-homoserine + ATP = O-phospho-L-homoserine + ADP + H(+) [RHEA:13985]
Step 5 of 5: threonine synthase (EC 4.2.3.1). Genes: E0H45_36475 (A0A4R0GXA6)
  O-phospho-L-homoserine + H2O = L-threonine + phosphate [RHEA:10840]
